One subsystem of EMBL GEMs Bacillus patagoniensis DSM 16117, a genome-scale metabolic model of Bacillus patagoniensis DSM 16117: 3 reactions and 2 genes.
The model file names no subsystems; reactions are grouped by the subsystem or pathway that their identifiers have in BiGG, VMH, KEGG or MetaCyc, so a group may be only a fragment of its pathway.

1. FMN dependent monooxygenase  hexanesulfonate
   O2 + Flavin mononucleotide reduced + Hexanesulfonate → FMN + H+ + H2O + Sulfite + Hexanal  (cytosol)

2. Sulfite reductase  NADPH2, EC 1.8.1.2
   4 H+ + 3 NADPH + Sulfite → 3 H2O + Hydrogen sulfide + 3 NADP+  (cytosol)
   Genes: WP_078392486.1 or WP_078392487.1

3. FMN dependent monooxygenase  taurine
   O2 + Taurine + Flavin mononucleotide reduced → FMN + H+ + H2O + Sulfite + Aminoacetaldehyde  (cytosol)

Subsystem: Phosphate and sulfur